Organism: Chlamydomonas reinhardtii
Source: MapMan bin assignment (MapMan 3, JGI v5.5)

Subgroup 1 (1):
CHLRE_07g340900v5

MapMan bin: amino acid metabolism > degradation > aspartate family > lysine > lysine decarboxylase;amino acid metabolism > degradation
Parent bin: amino acid metabolism > degradation > aspartate family > lysine > lysine decarboxylase;amino acid metabolism
Child terms with annotated genes: amino acid metabolism > degradation > aspartate family > lysine > lysine decarboxylase;amino acid metabolism > degradation > aspartate family (1)
